Threonine biosynthesis in Halorhodospira halophila SL1

Genome GCF_000015585.1 (Gammaproteobacteria); 2 of 3 orthologous groups present.

- SrkA, Homoserine kinase (COG2334; EC 2.7.1.39): HHAL_RS10070 (WP_011814779.1, 328 aa)
  L-homoserine + ATP = O-phospho-L-homoserine + ADP + H(+)
- ThrC, Threonine synthase (COG0498; EC 4.2.3.1): HHAL_RS00655 (WP_011812941.1, 379 aa)
  O-phospho-L-homoserine + H2O = L-threonine + phosphate
Not found in this genome: ThrB (COG0083)
